# LDB2
Organism: Homo sapiens
Evidence: text mining, prediction, high-throughput screens or automatic expansion of pathway diagrams; not curated as such by hand
Identifier: O43679
Protein name: LIM domain-binding protein 2

Text-mined or predicted regulation:
- Transcription factors without a cited paper, each regulates transcription of LDB2: AHR, ARNT, CEBPB, EOMES, FOS, FOSL2, FOXA2, FOXO1, MAFB, MITF, NFIC, NME2, ONECUT1, OTX2, PBX3, PDX1, POU4F2, POU5F1, PPARG, RUNX2, SIX2, SMAD1, SMAD3, SOX11, STAT3, TEAD4, TWIST1, XBP1 [ReMap, DoRothEA confidence D]; CEBPA, EGR1, FOXA1, HNF4A, PRDM14, SPI1, STAT1 [PAZAR, DoRothEA confidence D]; CTCF, SOX2 [PAZAR, ReMap, DoRothEA confidence B]; GATA2 [ARACNe-GTEx, HOCOMOCO, PAZAR, DoRothEA confidence B]; GATA3 [JASPAR, ReMap, DoRothEA confidence C]; NANOG [HOCOMOCO, ReMap, DoRothEA confidence C]; TAL1 [ARACNe-GTEx, ReMap, DoRothEA confidence C]